MapMan bin: RNA processing > RNA chaperone activities > RNA chaperone (LA/IRP2)
Species: Zostera marina
Database: MapMan bin assignment (PLAZA 5.0)
Identifier: 16.7.3
Parent bin: RNA processing > RNA chaperone activities

Genes assigned to this bin (3):
- Zosma01g10510
- Zosma03g31040
- Zosma06g13720
